# Pentose phosphate pathway - Pseudomonas protegens Pf-5
KEGG pathway pfl00030
Organism: Pseudomonas protegens Pf-5 (Prokaryotes > Bacteria > other Gammaproteobacteria > Pseudomonas)
The steps and any description are KEGG's general ones. This genome's genes are matched to them by orthology.
Class: Metabolism > Carbohydrate metabolism

The pentose phosphate pathway is a process of glucose turnover that produces NADPH as reducing equivalents and pentoses as essential parts of nucleotides. There are two different phases in the pathway. One is irreversible oxidative phase in which glucose-6P is converted to ribulose-5P by oxidative decarboxylation, and NADPH is generated. The other is reversible non-oxidative phase in which phosphorylated sugars are interconverted to generate xylulose-5P, ribulose-5P, and ribose-5P. Phosphoribosyl pyrophosphate (PRPP) formed from ribose-5P is an activated compound used in the biosynthesis of histidine and purine/pyrimidine nucleotides. This pathway map also shows the Entner-Doudoroff pathway where 6-P-gluconate is dehydrated and then cleaved into pyruvate and glyceraldehyde-3P.

[Pentose phosphate pathway (Pentose phosphate cycle) (module M00004, complete in this genome)]
Step 1: beta-D-Glucose 6-phosphate => D-Glucono-1,5-lactone 6-phosphate. beta-D-Glucose 6-phosphate + NADP+ <=> D-Glucono-1,5-lactone 6-phosphate + NADPH + H+ (R02736, EC 1.1.1.363, 1.1.1.49). Catalysed by glucose-6-phosphate 1-dehydrogenase: zwf_1 (PFL_3143), zwf_2 (PFL_4610). Alternatively: beta-D-Glucose 6-phosphate + NAD+ <=> D-Glucono-1,5-lactone 6-phosphate + NADH + H+ (R10907, EC 1.1.1.363). Catalysed by glucose-6-phosphate 1-dehydrogenase: zwf_1, zwf_2.
Step 2: D-Glucono-1,5-lactone 6-phosphate => 6-Phospho-D-gluconate. D-Glucono-1,5-lactone 6-phosphate + H2O <=> 6-Phospho-D-gluconate (R02035, EC 3.1.1.31). Catalysed by 6-phosphogluconolactonase: pgl (PFL_4609); 6-phosphogluconolactonase: PFL_3276.
Step 3: 6-Phospho-D-gluconate => D-Ribulose 5-phosphate. 6-Phospho-D-gluconate + NADP+ <=> D-Ribulose 5-phosphate + CO2 + NADPH + H+ (R01528, EC 1.1.1.44). Catalysed by 6-phosphogluconate dehydrogenase: gnd (PFL_3144). Alternatively: 6-Phospho-D-gluconate + NAD+ <=> D-Ribulose 5-phosphate + CO2 + NADH + H+ (R10221, EC 1.1.1.343). Catalysed by 6-phosphogluconate dehydrogenase: gnd.
Step 4: D-Ribulose 5-phosphate <=> D-Xylulose 5-phosphate (R01529, EC 5.1.3.1). Catalysed by ribulose-phosphate 3-epimerase: rpe (PFL_5631).
Step 5: From the product of step 3: D-Ribulose 5-phosphate <=> D-Ribose 5-phosphate. D-Ribose 5-phosphate <=> D-Ribulose 5-phosphate (R01056, EC 5.3.1.6). Catalysed by ribose 5-phosphate isomerase A: rpiA (PFL_5906).
Step 6: D-Ribose 5-phosphate + D-Xylulose 5-phosphate <=> Sedoheptulose 7-phosphate + D-Glyceraldehyde 3-phosphate. Sedoheptulose 7-phosphate + D-Glyceraldehyde 3-phosphate <=> D-Ribose 5-phosphate + D-Xylulose 5-phosphate (R01641, EC 2.2.1.1). Catalysed by transketolase: tkt (PFL_5786).
Step 7: Sedoheptulose 7-phosphate + D-Glyceraldehyde 3-phosphate <=> D-Erythrose 4-phosphate + D-Fructose 6-phosphate (R08575, EC 2.2.1.2). Catalysed by transaldolase: tal (PFL_1974).
Step 8: D-Erythrose 4-phosphate + D-Xylulose 5-phosphate <=> D-Fructose 6-phosphate + D-Glyceraldehyde 3-phosphate. D-Fructose 6-phosphate + D-Glyceraldehyde 3-phosphate <=> D-Erythrose 4-phosphate + D-Xylulose 5-phosphate (R01067, EC 2.2.1.1). Catalysed by transketolase: tkt.
Step 9: D-Fructose 6-phosphate <=> alpha-D-Glucose 6-phosphate. alpha-D-Glucose 6-phosphate <=> D-Fructose 6-phosphate (R13199, EC 5.3.1.9). Catalysed by glucose-6-phosphate isomerase: pgi (PFL_5280).
Step 10: alpha-D-Glucose 6-phosphate <=> beta-D-Glucose 6-phosphate (R02739, EC 5.3.1.9). Catalysed by glucose-6-phosphate isomerase: pgi.

[Entner-Doudoroff pathway, glucose-6P => glyceraldehyde-3P + pyruvate (module M00008, complete in this genome)]
Step 1: beta-D-Glucose 6-phosphate => D-Glucono-1,5-lactone 6-phosphate. Reaction R02736 (zwf_1, zwf_2), as in step 1 of module M00004.
Step 2: D-Glucono-1,5-lactone 6-phosphate => 6-Phospho-D-gluconate. Reaction R02035 (pgl, PFL_3276), as in step 2 of module M00004.
Step 3: 6-Phospho-D-gluconate => 2-Dehydro-3-deoxy-6-phospho-D-gluconate. 6-Phospho-D-gluconate <=> 2-Dehydro-3-deoxy-6-phospho-D-gluconate + H2O (R02036, EC 4.2.1.12). Catalysed by phosphogluconate dehydratase: edd (PFL_4622).
Step 4: 2-Dehydro-3-deoxy-6-phospho-D-gluconate <=> D-Glyceraldehyde 3-phosphate + Pyruvate (R05605, EC 4.1.2.14). Catalysed by 2-dehydro-3-deoxyphosphogluconate aldolase / (4S)-4-hydroxy-2-oxoglutarate aldolase: eda (PFL_4608).

[Further reactions]
  D-Fructose 1,6-bisphosphate <=> D-Glyceraldehyde 3-phosphate. D-Fructose 1,6-bisphosphate <=> Glycerone phosphate + D-Glyceraldehyde 3-phosphate (R01068, EC 4.1.2.13). Catalysed by fructose-bisphosphate aldolase, class II: fba (PFL_5781).
  D-Ribose 5-phosphate <=> 5-Phospho-alpha-D-ribose 1-diphosphate. ATP + D-Ribose 5-phosphate <=> AMP + 5-Phospho-alpha-D-ribose 1-diphosphate (R01049, EC 2.7.6.1). Catalysed by ribose-phosphate pyrophosphokinase: prs (PFL_5165).
  2-Dehydro-3-deoxy-D-gluconate => 2-Dehydro-3-deoxy-6-phospho-D-gluconate. ATP + 2-Dehydro-3-deoxy-D-gluconate <=> ADP + 2-Dehydro-3-deoxy-6-phospho-D-gluconate (R01541, EC 2.7.1.45). Catalysed by 2-dehydro-3-deoxygluconokinase: kdgK_2 (PFL_3580).
  6-Phospho-D-gluconate => 6-Phospho-2-dehydro-D-gluconate. 6-Phospho-D-gluconate + NAD+ <=> 6-Phospho-2-dehydro-D-gluconate + NADH + H+ (R02032, EC 1.1.1.43). Catalysed by phosphogluconate 2-dehydrogenase: ghrB1 (PFL_2717).
  6-Phospho-D-gluconate => 6-Phospho-2-dehydro-D-gluconate. 6-Phospho-D-gluconate + NADP+ <=> 6-Phospho-2-dehydro-D-gluconate + NADPH + H+ (R02034, EC 1.1.1.43). Catalysed by phosphogluconate 2-dehydrogenase: ghrB1.
  D-Glyceraldehyde 3-phosphate => 3-Phospho-D-glycerate. D-Glyceraldehyde 3-phosphate + NADP+ + H2O <=> 3-Phospho-D-glycerate + NADPH + H+ (R01058, EC 1.2.1.9). Catalysed by glyceraldehyde-3-phosphate dehydrogenase (NADP+): PFL_3718.
  D-Fructose 1,6-bisphosphate => D-Fructose 6-phosphate. D-Fructose 1,6-bisphosphate + H2O <=> D-Fructose 6-phosphate + Orthophosphate (R00762, EC 3.1.3.11). Catalysed by fructose-1,6-bisphosphatase I: fbp (PFL_0393).
  alpha-D-Glucose 6-phosphate <=> beta-D-Fructose 6-phosphate (R02740, EC 5.3.1.9). Catalysed by glucose-6-phosphate isomerase: pgi.
  D-Gluconic acid => 6-Phospho-D-gluconate. ATP + D-Gluconic acid <=> ADP + 6-Phospho-D-gluconate (R01737, EC 2.7.1.12). Catalysed by gluconokinase: gntK (PFL_4580).
  D-Gluconic acid <=> 2-Keto-D-gluconic acid. D-Gluconic acid + NADP+ <=> 2-Keto-D-gluconic acid + NADPH + H+ (R01739, EC 1.1.1.215). Catalysed by glyoxylate/hydroxypyruvate/2-ketogluconate reductase: ghrB2 (PFL_1001).
  2-Keto-D-gluconic acid => 6-Phospho-2-dehydro-D-gluconate. ATP + 2-Keto-D-gluconic acid <=> ADP + 6-Phospho-2-dehydro-D-gluconate (R02658, EC 2.7.1.13). Catalysed by dehydrogluconokinase: kdgK_1 (PFL_2719).
  D-Gluconic acid => 2-Keto-D-gluconic acid. D-Gluconic acid + FAD <=> 2-Keto-D-gluconic acid + FADH2 (R01741, EC 1.1.99.3). Catalysed by gluconate 2-dehydrogenase alpha chain: PFL_0054; gluconate 2-dehydrogenase gamma chain: PFL_0053.
  D-Glycerate => 2-Phospho-D-glycerate. D-Glycerate + ATP <=> 2-Phospho-D-glycerate + ADP (R08572, EC 2.7.1.165). Catalysed by glycerate 2-kinase: ttuD (PFL_1698).
  D-Ribose <=> D-Ribose 5-phosphate. ATP + D-Ribose <=> ADP + D-Ribose 5-phosphate (R01051, EC 2.7.1.15). Catalysed by ribokinase: rbsK (PFL_2105).
  alpha-D-Ribose 1-phosphate <=> D-Ribose 5-phosphate (R01057, EC 5.4.2.2). Catalysed by phosphoglucomutase: pgm (PFL_3231); phosphomannomutase / phosphoglucomutase: algC (PFL_6054).
  beta-D-Glucose <=> D-Glucono-1,5-lactone. beta-D-Glucose + NAD+ <=> D-Glucono-1,5-lactone + NADH + H+ (R01520, EC 1.1.1.47). Catalysed by glucose 1-dehydrogenase: gdh (PFL_4100).
  beta-D-Glucose <=> D-Glucono-1,5-lactone. beta-D-Glucose + NADP+ <=> D-Glucono-1,5-lactone + NADPH + H+ (R01521, EC 1.1.1.47). Catalysed by glucose 1-dehydrogenase: gdh.
  2-Amino-2-deoxy-D-gluconate => 2-Dehydro-3-deoxy-D-gluconate. 2-Amino-2-deoxy-D-gluconate <=> 2-Dehydro-3-deoxy-D-gluconate + Ammonia (R01544, EC 4.3.1.9). Catalysed by glucosaminate ammonia-lyase: trxB_1 (PFL_0945).
  Deoxyribose <=> 2-Deoxy-D-ribose 5-phosphate. 2-Deoxy-D-ribose 5-phosphate + ADP <=> Deoxyribose + ATP (R02750, EC 2.7.1.15). Catalysed by ribokinase: rbsK.
  D-Glucose => D-Glucono-1,5-lactone. D-Glucose + Ubiquinone <=> D-Glucono-1,5-lactone + Ubiquinol (R06620, EC 1.1.5.2). Catalysed by quinoprotein glucose dehydrogenase: gcd (PFL_4916).

[Compounds on the reference map, across all species]
Pyruvate; D-Glucose; D-Fructose 6-phosphate; D-Ribose 5-phosphate; D-Glyceraldehyde 3-phosphate; 5-Phospho-alpha-D-ribose 1-diphosphate; D-Ribose; 3-Phospho-D-glycerate; D-Glucono-1,5-lactone; D-Ribulose 5-phosphate; 2-Dehydro-3-deoxy-D-gluconate; beta-D-Glucose; D-Xylulose 5-phosphate; D-Gluconic acid; D-Glycerate; D-Erythrose 4-phosphate; 6-Phospho-D-gluconate; D-Fructose 1,6-bisphosphate; D-Glyceraldehyde; alpha-D-Ribose 1-phosphate; 2-Phospho-D-glycerate; alpha-D-Glucose 6-phosphate; 2-Deoxy-D-ribose 1-phosphate; 2-Deoxy-D-ribose 5-phosphate; D-Ribose 1,5-bisphosphate; beta-D-Glucose 6-phosphate; D-Ribulose 1,5-bisphosphate; 6-Phospho-2-dehydro-D-gluconate; D-Glucono-1,5-lactone 6-phosphate; Deoxyribose; Sedoheptulose; 2-Amino-2-deoxy-D-gluconate; 2-Dehydro-3-deoxy-6-phospho-D-gluconate; Sedoheptulose 7-phosphate; D-arabino-Hex-3-ulose 6-phosphate; 2-Keto-D-gluconic acid; D-Glucosaminate-6-phosphate

[Modules complete in this genome]
  Pentose phosphate pathway (Pentose phosphate cycle) (M00004)
  PRPP biosynthesis, ribose-5P => PRPP (M00005)
  Pentose phosphate pathway, oxidative phase, glucose-6P => ribulose-5P (M00006)
  Pentose phosphate pathway, non-oxidative phase, fructose-6P => ribose-5P (M00007)
  Entner-Doudoroff pathway, glucose-6P => glyceraldehyde-3P + pyruvate (M00008)

[Related pathways]
  Glycolysis / Gluconeogenesis; Pentose and glucuronate interconversions; Galactose metabolism; Purine metabolism; Pyrimidine metabolism; Histidine metabolism; Glyoxylate and dicarboxylate metabolism; Vitamin B6 metabolism
